Peptidoglycan recycling in Ruegeria marina

Class: Cell wall biogenesis. Proteins placed by automatic annotation (unreviewed entries).

Member: anhydro-N-acetylmuramic acid kinase (EC 2.7.1.170). Genes: anmK (SAMN04488239_101405, A0A1G6JP70)
  1,6-anhydro-N-acetyl-beta-muramate + ATP + H2O = N-acetyl-D-muramate 6-phosphate + ADP + H(+) [RHEA:24952]
